A KEGG organism pathway
Organism: Agromyces marinus (Prokaryotes > Bacteria > Actinomycetota > Agromyces)
Projected from a reference pathway through KEGG orthologs, so not all of it need apply to this organism.
Only part of this genome's gene assignments is listed here.

[Reaction sequence 1 (genes listed for only part of it)]
1. Decaprenol phosphate + UDP-N-acetyl-D-glucosamine => GlcNAc-pyrophosphoryldecaprenol. UDP-N-acetyl-D-glucosamine + Decaprenol phosphate <=> UMP + GlcNAc-pyrophosphoryldecaprenol (R12075, EC 2.7.8.35). Catalysed by UDP-GlcNAc:undecaprenyl-phosphate/decaprenyl-phosphate GlcNAc-1-phosphate transferase: wecA (DSM26151_10170).
2. GlcNAc-pyrophosphoryldecaprenol + dTDP-L-rhamnose => Rhamnosyl-N-acetyl-glucosaminyl-decaprenyl diphosphate. Reaction R12077.
3. Rhamnosyl-N-acetyl-glucosaminyl-decaprenyl diphosphate + UDP-alpha-D-galactofuranose => Glycolipid 3. UDP-alpha-D-galactofuranose + Rhamnosyl-N-acetyl-glucosaminyl-decaprenyl diphosphate <=> UDP + Glycolipid 3 (R12078, EC 2.4.1.287). Catalysed by rhamnopyranosyl-N-acetylglucosaminyl-diphospho-decaprenol beta-1,3/1,4-galactofuranosyltransferase: DSM26151_08890.
4. Glycolipid 3 => Glycolipid 4. UDP-alpha-D-galactofuranose + Glycolipid 3 <=> UDP + Glycolipid 4 (R12079, EC 2.4.1.287). Catalysed by rhamnopyranosyl-N-acetylglucosaminyl-diphospho-decaprenol beta-1,3/1,4-galactofuranosyltransferase: DSM26151_08890.
5. Glycolipid 4 => Glycolipid 5. UDP-alpha-D-galactofuranose + Glycolipid 4 <=> UDP + Glycolipid 5 (R12080, EC 2.4.1.288). Catalysed by galactofuranosylgalactofuranosylrhamnosyl-N-acetylglucosaminyl-diphospho-decaprenol beta-1,5/1,6-galactofuranosyltransferase: glfT2 (DSM26151_09130).

The pathway described above: Arabinogalactan biosynthesis - Mycobacterium - Agromyces marinus
KEGG pathway amau00572
Class: Metabolism > Glycan biosynthesis and metabolism
